RNA biosynthesis > transcriptional regulation > Homeobox  transcription factor superfamily > transcription factor (HD-ZIP IV)
Oryza sativa Japonica Group, MapMan bin assignment (MapMan store resource 541)

Identifier: 15.5.3.3
Parent bin: RNA biosynthesis > transcriptional regulation > Homeobox  transcription factor superfamily

Genes assigned to this bin (12):
- LOC4325622 (homeobox-leucine zipper protein ROC9-like)
- LOC4325864 (homeobox-leucine zipper protein TF1-like)
- LOC4330297 (homeobox-leucine zipper protein ROC5-like)
- LOC4336705 (homeobox-leucine zipper protein ROC4-like)
- LOC4337074 (homeobox-leucine zipper protein ROC2-like)
- LOC4340445 (homeobox-leucine zipper protein ROC8-like)
- LOC4344614 (homeobox-leucine zipper protein ROC7-like)
- LOC4344832 (homeobox-leucine zipper protein ROC1-like)
- LOC4345188 (homeobox-leucine zipper protein ROC6-like)
- LOC4347635 (homeobox-leucine zipper protein ROC6-like)
- LOC4349488 (homeobox-leucine zipper protein ROC3-like)
- LOC_Os07g47130
